Ribosome 30S subunit in Aminobacter aminovorans KCTC 2477

Genome GCF_001605015.1 (Alphaproteobacteria); 21 of 21 orthologous groups present.

- RpsA, Ribosomal protein S1 (COG0539): AA2016_RS03385 (WP_067955598.1, 565 aa)
- RpsB, Ribosomal protein S2 (COG0052): AA2016_RS19035 (WP_067962398.1, 260 aa)
- RpsC, Ribosomal protein S3 (COG0092): AA2016_RS17470 (WP_067961888.1, 239 aa)
- RpsD, Ribosomal protein S4 or related protein (COG0522): AA2016_RS19510 (WP_067962637.1, 205 aa)
- RpsE, Ribosomal protein S5 (COG0098): AA2016_RS17525 (WP_067961902.1, 189 aa)
- RpsF, Ribosomal protein S6 (COG0360): AA2016_RS22620 (WP_067964080.1, 161 aa)
- RpsG, Ribosomal protein S7 (COG0049): AA2016_RS17420 (WP_067961877.1, 156 aa)
- RpsH, Ribosomal protein S8 (COG0096): AA2016_RS17510 (WP_067961896.1, 132 aa)
- RpsI, Ribosomal protein S9 (COG0103): AA2016_RS20025 (WP_067962883.1, 158 aa)
- RpsJ, Ribosomal protein S10 (COG0051): AA2016_RS17435 (WP_006205468.1, 102 aa)
- RpsK, Ribosomal protein S11 (COG0100): AA2016_RS17555 (WP_055976460.1, 129 aa)
- RpsL, Ribosomal protein S12 (COG0048): AA2016_RS17415 (WP_008837709.1, 123 aa)
- RpsM, Ribosomal protein S13 (COG0099): AA2016_RS17550 (WP_055976458.1, 122 aa)
- RpsN, Ribosomal protein S14 (COG0199): AA2016_RS17505 (WP_067961894.1, 101 aa)
- RpsO, Ribosomal protein S15P/S13E (COG0184): AA2016_RS00090 (WP_067954434.1, 89 aa)
- RpsP, Ribosomal protein S16 (COG0228): AA2016_RS04205 (WP_067955862.1, 130 aa)
- RpsQ, Ribosomal protein S17 (COG0186): AA2016_RS17485 (WP_055976426.1, 79 aa)
- RpsR, Ribosomal protein S18 (COG0238): AA2016_RS22625 (WP_018427106.1, 82 aa)
- RpsS, Ribosomal protein S19 (COG0185): AA2016_RS17460 (WP_055976414.1, 92 aa)
- RpsT, Ribosomal protein S20 (COG0268): AA2016_RS27495 (WP_067965745.1, 88 aa)
- RpsU, Ribosomal protein S21 (COG0828): AA2016_RS09705 (WP_067958156.1, 88 aa)
